Organism: Streptomyces inhibens. Proteins placed by automatic annotation (unreviewed entries).

Sub-pathway: S-adenosyl-L-methionine from L-methionine
Step 1 of 1: methionine adenosyltransferase (EC 2.5.1.6). Genes: metK (DY245_23015, A0A371Q034)
  L-methionine + ATP + H2O = S-adenosyl-L-methionine + phosphate + diphosphate [RHEA:21080]

Pathway: S-adenosyl-L-methionine biosynthesis (amino-acid biosynthesis) in Streptomyces inhibens.
